Citric acid cycle in Selenomonas sputigena ATCC 35185
Subsystem of AGORA2 Selenomonas sputigena ATCC 35185, a genome-scale metabolic model of Selenomonas sputigena ATCC 35185, version 2.01. It holds 15 reactions and 12 genes.

1. aconitase (half-reaction A, Citrate hydro-lyase) (ACONTa), EC 4.2.1.3
   Citrate <-> cis-Aconitate + H2O  (cytosol)

2. aconitase (half-reaction B, Isocitrate hydro-lyase) (ACONTb), EC 4.2.1.3
   cis-Aconitate + H2O <-> Isocitrate  (cytosol)

3. isocitrate dehydrogenase NAD (ICDHx), EC 1.1.1.41
   Isocitrate + NAD+ <-> 2-Oxoglutarate + CO2 + NADH  (cytosol)
   Genes: SELSPUOL_RS08695

4. isocitrate dehydrogenase (NADP) (ICDHyr), EC 1.1.1.42
   Isocitrate + NADP+ <-> 2-Oxoglutarate + CO2 + NADPH  (cytosol)

5. Oxaloacetate synthase, reversible (OAASr), EC 2.3.3.1, 2.3.3.3, 4.1.3.7
   Citrate + CoA + H+ <-> Acetyl-CoA + H2O + Oxaloacetate  (cytosol)
   Genes: SELSPUOL_RS08690

6. Malate Dehydrogenase (MDH), EC 1.1.1.299, 1.1.1.37
   L-malate + NAD+ <-> H+ + NADH + Oxaloacetate  (cytosol)
   Genes: SELSPUOL_RS02240

7. phosphoenolpyruvate carboxykinase (PPCKr), EC 4.1.1.49
   ATP + Oxaloacetate <-> ADP + CO2 + Phosphoenolpyruvate  (cytosol)
   Genes: SELSPUOL_RS05325

8. succinate dehyrdogenase (SUCD4), EC 1.3.99.1
   FADH2 + Ubiquinone-8 <-> FAD + Ubiquinol-8  (cytosol)
   Genes: (SELSPUOL_RS02385 and SELSPUOL_RS02380) or SELSPUOL_RS02375

9. fumarate reductase (FRD2), EC 1.3.99.1
   Fumarate + Menaquinol 8 -> Menaquinone 8 + Succinate  (cytosol)
   Genes: SELSPUOL_RS02380 or unknown genes and SELSPUOL_RS02375 and unknown gene) or (SELSPUOL_RS02385 and SELSPUOL_RS02380)

10. succinate dehydrogenase (SUCD1), EC 1.3.5.2
   FAD + Succinate <-> FADH2 + Fumarate  (cytosol)
   Genes: SELSPUOL_RS02375 and SELSPUOL_RS02385 and SELSPUOL_RS02380

11. fumarate reductase (FRD3), EC 1.3.99.1
   2-Demethylmenaquinol 8 + Fumarate -> 2-Demethylmenaquinone 8 + Succinate  (cytosol)
   Genes: SELSPUOL_RS02380 or (unknown gene and SELSPUOL_RS02375 and unknown genes or (SELSPUOL_RS02380 and SELSPUOL_RS02385)

12. succinate dehydrogenase (irreversible) (SUCDi), EC 1.3.5.2
   Ubiquinone-8 + Succinate -> Fumarate + Ubiquinol-8  (cytosol)
   Genes: SELSPUOL_RS02380 or (SELSPUOL_RS02375 and unknown genes or (SELSPUOL_RS02385 and SELSPUOL_RS02380)

13. fumarate reductase (FRD7), EC 1.3.99.1
   Fumarate + Ubiquinol-8 -> Ubiquinone-8 + Succinate  (cytosol)

14. succinyl-CoA synthetase (ADP-forming) (SUCOAS), EC 6.2.1.5
   ATP + CoA + Succinate <-> ADP + phosphate + Succinyl-CoA  (cytosol)
   Genes: SELSPUOL_RS02860 and SELSPUOL_RS02865

15. Fumarase (FUM), EC 4.2.1.2
   Fumarate + H2O <-> L-malate  (cytosol)
   Genes: (SELSPUOL_RS02370 or SELSPUOL_RS02365) or SELSPUOL_RS09700

Genes: SELSPUOL_RS02380, SELSPUOL_RS02375, SELSPUOL_RS02385, SELSPUOL_RS02370, SELSPUOL_RS02365, SELSPUOL_RS09700, SELSPUOL_RS08695, SELSPUOL_RS02240, SELSPUOL_RS08690, SELSPUOL_RS05325, SELSPUOL_RS02860, SELSPUOL_RS02865